Isoprenoid biosynthesis in Candidatus Nitrosocaldus islandicus

Genome GCF_002906215.1 (Nitrososphaerota); 6 of 18 orthologous groups present.

- GldA, Glycerol dehydrogenase (COG0371; EC 1.1.1.6): CRG89_RS06140 (WP_103287411.1, 372 aa)
  glycerol + NAD(+) = dihydroxyacetone + NADH + H(+)
- PksG, 3-hydroxy-3-methylglutaryl CoA synthase (COG3425; EC 2.3.3.10): CRG89_RS02810 (WP_197706594.1, 469 aa)
  acetoacetyl-CoA + acetyl-CoA + H2O = (3S)-3-hydroxy-3-methylglutaryl-CoA + CoA + H(+)
- HMG1, Hydroxymethylglutaryl-CoA reductase (COG1257; EC 1.1.1.34): CRG89_RS08405 (WP_103287798.1, 422 aa)
  (R)-mevalonate + 2 NADP(+) + CoA = (3S)-3-hydroxy-3-methylglutaryl-CoA + 2 NADPH + 2 H(+)
- ERG12, Mevalonate kinase (COG1577; EC 2.7.1.36): CRG89_RS02040 (WP_103286706.1, 332 aa)
  (R)-mevalonate + ATP = (R)-5-phosphomevalonate + ADP + H(+)
- LldD, Isopentenyl-diphosphate delta-isomerase (COG1304; EC 5.3.3.2): CRG89_RS02030 (WP_103286704.1, 388 aa)
  isopentenyl diphosphate = dimethylallyl diphosphate
- IspA, Geranylgeranyl pyrophosphate synthase (COG0142; EC 2.5.1.10): CRG89_RS02025 (WP_103286703.1, 334 aa), CRG89_RS06760 (WP_103287520.1, 325 aa)
  isopentenyl diphosphate + (2E)-geranyl diphosphate = (2E,6E)-farnesyl diphosphate + diphosphate
Not found in this genome: GlpA (COG0578), GpsA (COG0240), DAK1 (COG2376), ERG8 (COG3890), MVD1 (COG3407), Idi (COG1443), Dxr (COG0743), IspD (COG1211), IspE (COG1947), IspF (COG0245), IspG (COG0821), IspH (COG0761)
